Organism: Gossypium hirsutum
Source: MapMan bin assignment (PLAZA 5.0)

Genes assigned to this bin (2):
- Gohir.A09G192700
- Gohir.D09G186900

MapMan bin: Protein biosynthesis > ribosome biogenesis > rRNA biosynthesis > ITS1 rRNA removal > pre-rRNA processing endonuclease (NOB1)
Identifier: 17.1.1.8.3
Parent bin: Protein biosynthesis > ribosome biogenesis > rRNA biosynthesis > ITS1 rRNA removal
